Organism: Oryza brachyantha
Source: MapMan bin assignment (PLAZA 5.0)

Genes assigned to this bin (7):
LOC102708823, OB04G22040, OB03G25460, OB07G17120, OB02G29010, OB07G32250, LOC102711094

MapMan bin: Phytohormone action > ethylene > perception and signal transduction > signal transducer (EIN3/EIL)
Identifier: 11.5.2.8
Parent bin: Phytohormone action > ethylene > perception and signal transduction
